Organism: Pseudooceanicola marinus. Proteins placed by automatic annotation (unreviewed entries).

Sub-pathway: phenylpyruvate from prephenate
Step 1 of 1: prephenate dehydratase (EC 4.2.1.51). Genes: pheA (PSM7751_02561, A0A1X6ZJW5)
  prephenate + H(+) = 3-phenylpyruvate + CO2 + H2O [RHEA:21648]

Pathway: L-phenylalanine biosynthesis (amino-acid biosynthesis) in Pseudooceanicola marinus.
